Complex: Predicted complex C5orf22-FOXE3-NOBOX-OSM
Organism: Homo sapiens
Complex Portal accession: CPX-23896

Components:
1. NOBOX (Homeobox protein NOBOX, UniProt O60393)
2. OSM (Oncostatin-M, UniProt P13725)
3. FOXE3 (Forkhead box protein E3, UniProt Q13461)
4. C5orf22 (UPF0489 protein C5orf22, UniProt Q49AR2)

hu.MAP: huMAP3_13208.1
Evidence: machine learning method evidence used in automatic assertion (ECO:0008004)